EIF5A hypusination in Chlamydomonas eustigma

Class: Protein modification. Proteins placed by automatic annotation (unreviewed entries).

Member: deoxyhypusine monooxygenase (EC 1.14.99.29). Genes: CEUSTIGMA_g3307.t1 (A0A250WYE2)
  [eIF5A protein]-deoxyhypusine + AH2 + O2 = [eIF5A protein]-hypusine + A + H2O [RHEA:14101]
